AMP biosynthesis via salvage pathway in Pusillimonas minor

Class: Purine metabolism. Proteins placed by automatic annotation (unreviewed entries).

Sub-pathway: AMP from ADP
Step 1 of 1: adenylate kinase (EC 2.7.4.3). Genes: adk (GTU67_10045, A0A842HN21)
  AMP + ATP = 2 ADP [RHEA:12973]

Sub-pathway: AMP from adenine
Step 1 of 1: adenine phosphoribosyltransferase (EC 2.4.2.7). Genes: apt (GTU67_12355, A0A842HTF6)
  AMP + diphosphate = 5-phospho-alpha-D-ribose 1-diphosphate + adenine [RHEA:16609]
